Pathway: Fanconi anemia pathway - Rhizophagus irregularis
KEGG pathway rie03460
Organism: Rhizophagus irregularis (Eukaryotes > Fungi > Fungi incertae sedis > Mucoromycota)
Projected from a reference pathway through KEGG orthologs, so not all of it need apply to this organism.
Class: Genetic Information Processing > Replication and repair

The Fanconi anemia pathway is required for the efficient repair of damaged DNA, especially interstrand cross-links (ICLs). DNA ICL is directly recognized by FANCM and associated proteins, that recruit the FA core complex. The FA core complex monoubiquitinates FANCD2 and FANCI. The monoubiquitinated FANCD2/FANCI becomes an active form and interacts with a series of DNA repair proteins and facilitates downstream repair pathways. Fanconi anemia is caused by mutations in one of at least 13 FA genes and is characterized by congenital growth abnormalities, bone marrow failure and cancer predisposition.

## Interactions and regulation (reference wiring, genes placed by orthology)
* Key: -> activation, -| inhibition, => induced expression, =| repressed expression, --- binding, -+- dissociation, ..> indirect effect, -/- lost interaction, ... state change.
* OCT59_000780 [BLM]/OCT59_007998 [BLM] --- OCT59_001870 [RFA1]/OCT59_025110 [RFA2]/OCT59_029751 [RPA3]

## Genes
* OCT59_013218: DNA repair protein RAD51 [K04482]
* OCT59_001870: replication factor A1 [K07466]
* OCT59_016786: DNA mismatch repair protein MLH1 [K08734]
* OCT59_019586: crossover junction endonuclease MUS81 [K08991; EC 3.1.22.-]
* OCT59_025110: replication factor A2 [K10739]
* OCT59_029751: replication factor A3 [K10740]
* OCT59_013914: DNA mismatch repair protein PMS2 [K10858]
* OCT59_026381: RAD51-like protein 2 [K10870]
* OCT59_010764: crossover junction endonuclease EME1 [K10882; EC 3.1.22.-]
* OCT59_000780: bloom syndrome protein [K10901; EC 5.6.2.4]
* OCT59_007998: bloom syndrome protein [K10901; EC 5.6.2.4]
* OCT59_003897: uncharacterized protein [K11137]
* OCT59_024896: uncharacterized protein [K11511]
